One subsystem of EMBL GEMs Halalkalibacillus halophilus DSM 18494, a genome-scale metabolic model of Halalkalibacillus halophilus DSM 18494: 7 reactions and 9 genes.
The model file names no subsystems; reactions are grouped by the subsystem or pathway that their identifiers have in BiGG, VMH, KEGG or MetaCyc, so a group may be only a fragment of its pathway.

- H2O + 2-Methylprop-2-enoyl-CoA → (S)-3-Hydroxyisobutyryl-CoA in the cytosol. 3-hydroxyacyl-CoA dehydratase (3-hydroxyisobutyryl-CoA) (mitochondria) (EC 4.2.1.17), no gene assigned.
- H2O + Trans-2-Methylbut-2-enoyl-CoA ⇌ (S)-3-Hydroxy-2-methylbutyryl-CoA in the cytosol. 2 Methylprop 2 enoyl CoA  2 Methylbut 2 enoyl CoA (EC 4.2.1.17), encoded by WP_027963304.1 or WP_027964642.1.
- NAD+ + (S)-3-Hydroxy-2-methylbutyryl-CoA ⇌ H+ + NADH + 2-Methyl-3-acetoacetyl-CoA in the cytosol. 3 hydroxyacyl CoA dehydrogenase  2 Methylacetoacetyl CoA (EC 1.1.1.35), encoded by WP_027964320.1.
- CoA + 2-Methyl-3-acetoacetyl-CoA → Acetyl-CoA + Propanoyl-CoA in the cytosol. 2-Methylacetyl-CoA thiolase (EC 2.3.1.9), encoded by WP_027962957.1 or WP_027964321.1.
- 4-Methyl-2-oxopentanoate + CoA + NAD+ → CO2 + NADH + Isovaleryl-CoA in the cytosol. 2-oxoisovalerate dehydrogenase (acylating; 4-methyl-2-oxopentaoate) (EC 1.2.1.25), encoded by WP_027963382.1 and WP_027963383.1 and WP_027963384.1 and WP_027963385.1.
- 3-Methyl-2-oxobutanoate + CoA + NAD+ → CO2 + NADH + Isobutyryl-CoA in the cytosol. 2-oxoisovalerate dehydrogenase (acylating; 3-methyl-2-oxobutanoate) (EC 1.2.1.25), encoded by WP_027963382.1 and WP_027963383.1 and WP_027963384.1 and WP_027963385.1.
- (S)-3-Methyl-2-oxopentanoate + CoA + NAD+ → CO2 + NADH + 2-Methylbutanoyl-CoA in the cytosol. 2-oxoisovalerate dehydrogenase (acylating; 3-methyl-2-oxopentanoate) (EC 1.2.1.25), encoded by WP_027963382.1 and WP_027963383.1 and WP_027963384.1 and WP_027963385.1.

Genes: WP_027963304.1, WP_027964642.1, WP_027964320.1, WP_027962957.1, WP_027964321.1, WP_027963382.1, WP_027963383.1, WP_027963384.1, WP_027963385.1

Subsystem: Valine, leucine and isoleucine degradation